Organism: Panicum hallii
Source: MapMan bin assignment (PLAZA 5.0)

Genes assigned to this bin (1):
- Pahal.7G021900

MapMan bin: DNA damage response > nonhomologous end-joining (NHEJ) repair > KU-helicase-associated DNA exonuclease (WEX)
Identifier: 14.4.2
Parent bin: DNA damage response > nonhomologous end-joining (NHEJ) repair
